A KEGG organism pathway
Organism: Girardinichthys multiradiatus (darkedged splitfin) (Eukaryotes > Animals > Fishes > other Teleostei)
Genes are placed on KEGG's reference pathway by orthology. The organism may not use every step.

Reaction sequence 1
Step 1: L-Ornithine <=> L-Glutamate 5-semialdehyde. L-Ornithine + 2-Oxoglutarate <=> L-Glutamate 5-semialdehyde + L-Glutamate (R00667, EC 2.6.1.13). Catalysed by ornithine--oxo-acid transaminase: oat (124874682).
Step 2: L-Glutamate 5-semialdehyde <=> (S)-1-Pyrroline-5-carboxylate. L-Glutamate 5-semialdehyde <=> (S)-1-Pyrroline-5-carboxylate + H2O (R03314). Non-enzymatic.
Step 3: (S)-1-Pyrroline-5-carboxylate <=> L-Proline. L-Proline + NAD+ <=> (S)-1-Pyrroline-5-carboxylate + NADH + H+ (R01248, EC 1.5.1.2). Catalysed by pyrroline-5-carboxylate reductase: 124863033, 124864515, pycr1b (124867696), pycr3 (124873453). Alternatively: L-Proline + NADP+ <=> (S)-1-Pyrroline-5-carboxylate + NADPH + H+ (R01251, EC 1.5.1.2). Catalysed by pyrroline-5-carboxylate reductase: 124863033, 124864515, pycr1b, pycr3.
Step 4: L-Proline => (S)-1-Pyrroline-5-carboxylate. L-Proline + Quinone <=> (S)-1-Pyrroline-5-carboxylate + Hydroquinone (R01253, EC 1.5.5.2). Catalysed by proline dehydrogenase: prodha (124872700), prodhb (124877463).

Reaction sequence 2
Step 1: L-Arginine <=> Guanidinoacetate. L-Arginine + Glycine <=> L-Ornithine + Guanidinoacetate (R00565, EC 2.1.4.1). Catalysed by glycine amidinotransferase: gatm (124866538).
Step 2: Guanidinoacetate => Creatine. S-Adenosyl-L-methionine + Guanidinoacetate <=> S-Adenosyl-L-homocysteine + Creatine (R01883, EC 2.1.1.2). Catalysed by guanidinoacetate N-methyltransferase: gamt (124873691).
Step 3: Creatine => Phosphocreatine. ATP + Creatine <=> ADP + Phosphocreatine (R01881, EC 2.7.3.2). Catalysed by creatine kinase: ckmt2a (124872658), 124878534, ckmt1 (124879896), 124881785, ckba (124885011); creatine kinase M-type: ckma (124875832), ckmb (124884166).
Step 4: Phosphocreatine => Creatinine. Phosphocreatine <=> Creatinine + Orthophosphate (R07420). Non-enzymatic.

Reaction sequence 3
Step 1: L-Glutamate => L-Glutamyl 5-phosphate. ATP + L-Glutamate <=> ADP + L-Glutamyl 5-phosphate (R00239, EC 2.7.2.11). Catalysed by delta-1-pyrroline-5-carboxylate synthetase: 124858627, aldh18a1 (124875459).
Step 2: L-Glutamyl 5-phosphate => L-Glutamate 5-semialdehyde. L-Glutamate 5-semialdehyde + Orthophosphate + NADP+ <=> L-Glutamyl 5-phosphate + NADPH + H+ (R03313, EC 1.2.1.41). Catalysed by delta-1-pyrroline-5-carboxylate synthetase: 124858627, aldh18a1.
Step 3: L-Glutamate 5-semialdehyde <=> (S)-1-Pyrroline-5-carboxylate. L-Glutamate 5-semialdehyde <=> (S)-1-Pyrroline-5-carboxylate + H2O (R03314). Non-enzymatic.
Step 4: (S)-1-Pyrroline-5-carboxylate <=> L-Proline. Reaction R01251 (124863033, 124864515, pycr1b, pycr3), as in step 3 of reaction sequence 1.

Reaction sequence 4
Step 1: L-Arginine => L-Ornithine. L-Arginine + H2O <=> L-Ornithine + Urea (R00551, EC 3.5.3.1). Catalysed by arginase: arg2 (124855252), arg1 (124875004).
Step 2: L-Ornithine => Putrescine. L-Ornithine <=> Putrescine + CO2 (R00670, EC 4.1.1.17). Catalysed by ornithine decarboxylase: odc1 (124884895).

Reaction sequence 5 (genes listed for only part of it)
Step 1: Putrescine => N-Acetylputrescine. Reaction R01156. No gene is listed for this step.
Step 2: N-Acetylputrescine => N4-Acetylaminobutanal. N-Acetylputrescine + H2O + Oxygen <=> N4-Acetylaminobutanal + Ammonia + Hydrogen peroxide (R04025, EC 1.4.3.4). Catalysed by monoamine oxidase: maoa (124871278), si:ch211-127i16.2 (124872513).
Step 3: N4-Acetylaminobutanal => 4-Acetamidobutanoate. N4-Acetylaminobutanal + NAD+ + H2O <=> 4-Acetamidobutanoate + NADH + H+ (R05050, EC 1.2.1.3). Catalysed by aldehyde dehydrogenase (NAD+): aldh16a1 (124864624), 124866243, aldh3a2b (124876909), 124883747, 124883749; aldehyde dehydrogenase family 9 member A1: aldh9a1b (124869680), aldh9a1a.1 (124873311); aldehyde dehydrogenase family 7 member A1: aldh7a1 (124873928).
Step 4: 4-Acetamidobutanoate => 4-Aminobutanoate. Reaction R01987. No gene is listed for this step.

Reaction sequence 6 (genes listed for only part of it)
Step 1: L-Arginine => Agmatine. Reaction R00566. No gene is listed for this step.
Step 2: Agmatine => Putrescine. Reaction R01157. No gene is listed for this step.
Step 3: New starting compound: S-Adenosyl-L-methionine => S-Adenosylmethioninamine. S-Adenosyl-L-methionine + H+ <=> S-Adenosylmethioninamine + CO2 (R00178, EC 4.1.1.50). Catalysed by S-adenosylmethionine decarboxylase: amd1 (124882269).
Step 4: S-Adenosylmethioninamine + Putrescine => Spermidine. S-Adenosylmethioninamine + Putrescine <=> 5'-Methylthioadenosine + Spermidine (R01920, EC 2.5.1.16). Catalysed by spermidine synthase: srm (124880238).

Further reactions
- L-Glutamate 5-semialdehyde => L-Glutamate. L-Glutamate 5-semialdehyde + NADP+ + H2O <=> L-Glutamate + NADPH + H+ (R13148, EC 1.2.1.88). Catalysed by 1-pyrroline-5-carboxylate dehydrogenase: aldh4a1 (124857358).
- L-Arginine => N(omega)-Hydroxyarginine. L-Arginine + Oxygen + NADPH + H+ <=> N(omega)-Hydroxyarginine + NADP+ + H2O (R00558, EC 1.14.13.39). Catalysed by nitric-oxide synthase, brain: nos1 (124878013).
- N(omega)-Hydroxyarginine => Nitric oxide. NADPH + 2 N(omega)-Hydroxyarginine + 2 Oxygen + H+ <=> NADP+ + 2 Nitric oxide + 2 L-Citrulline + 2 H2O (R00111, EC 1.14.13.39). Catalysed by nitric-oxide synthase, brain: nos1.
- 4-Guanidinobutanoate <=> 4-Aminobutanoate. 4-Guanidinobutanoate + H2O <=> 4-Aminobutanoate + Urea (R01990, EC 3.5.3.7). Catalysed by taurocyamine/4-guanidinobutanoate/3-guanidinopropanoate hydrolase: agmat (124877509).
- 4-Aminobutanoate => 4-Guanidinobutanoate. L-Arginine + 4-Aminobutanoate <=> L-Ornithine + 4-Guanidinobutanoate (R01989, EC 2.1.4.1). Catalysed by glycine amidinotransferase: gatm.
- 4-Aminobutanoate => Homocarnosine. Homocarnosine + H2O <=> 4-Aminobutanoate + L-Histidine (R01992, EC 3.4.13.18). Catalysed by cytosolic nonspecific dipeptidase: 124878784.
- Putrescine => 4-Aminobutyraldehyde. Putrescine + Oxygen + H2O <=> 4-Aminobutyraldehyde + Ammonia + Hydrogen peroxide (R01151, EC 1.4.3.22). Catalysed by diamine oxidase: aoc1 (124857735).
- 4-Aminobutyraldehyde => 4-Aminobutanoate. 4-Aminobutyraldehyde + NADP+ + H2O <=> 4-Aminobutanoate + NADPH + H+ (R01986, EC 1.2.1.3). Catalysed by aldehyde dehydrogenase (NAD+): aldh16a1, 124866243, aldh3a2b, 124883747, 124883749; aldehyde dehydrogenase family 9 member A1: aldh9a1b, aldh9a1a.1; aldehyde dehydrogenase family 7 member A1: aldh7a1.
- 4-Aminobutyraldehyde => 4-Aminobutanoate. 4-Aminobutyraldehyde + NAD+ + H2O <=> 4-Aminobutanoate + NADH + H+ (R02549, EC 1.2.1.3). Catalysed by aldehyde dehydrogenase (NAD+): aldh16a1, 124866243, aldh3a2b, 124883747, 124883749; aldehyde dehydrogenase family 9 member A1: aldh9a1b, aldh9a1a.1; aldehyde dehydrogenase family 7 member A1: aldh7a1.
- Putrescine => N-Acetylputrescine. Acetyl-CoA + Putrescine <=> CoA + N-Acetylputrescine (R01154, EC 2.3.1.57). Catalysed by diamine N-acetyltransferase: 124858176, 124876577, sat2b (124876606), 124880898.
- S-Adenosylmethioninamine + Spermidine => Spermine. S-Adenosylmethioninamine + Spermidine <=> 5'-Methylthioadenosine + Spermine (R02869, EC 2.5.1.22). Catalysed by spermine synthase: sms (124876685).
- Spermine => Spermidine. Spermine + Oxygen + H2O <=> Spermidine + 3-Aminopropanal + Hydrogen peroxide (R09076, EC 1.5.3.16). Catalysed by spermine oxidase: smox (124868427).
- L-Glutamate 5-semialdehyde => L-Glutamate. L-Glutamate 5-semialdehyde + NAD+ + H2O <=> L-Glutamate + NADH + H+ (R00245, EC 1.2.1.88). Catalysed by 1-pyrroline-5-carboxylate dehydrogenase: aldh4a1.
- (S)-1-Pyrroline-5-carboxylate => L-Glutamate. (S)-1-Pyrroline-5-carboxylate + NAD+ + 2 H2O <=> L-Glutamate + NADH + H+ (R00707, EC 1.2.1.88). Catalysed by 1-pyrroline-5-carboxylate dehydrogenase: aldh4a1.
- L-Proline => Hydroxyproline. L-Proline + 2-Oxoglutarate + Oxygen <=> Hydroxyproline + Succinate + CO2 (R01252, EC 1.14.11.2). Catalysed by prolyl 4-hydroxylase: p4ha1b (124859336), 124875337, p4ha2 (124876548), p4ha3 (124883448).
- Hydroxyproline => L-1-Pyrroline-3-hydroxy-5-carboxylate. Hydroxyproline + Quinone <=> L-1-Pyrroline-3-hydroxy-5-carboxylate + Hydroquinone (R03295, EC 1.5.5.3). Catalysed by hydroxyproline dehydrogenase: prodh2 (124874790).
- L-1-Pyrroline-3-hydroxy-5-carboxylate => Hydroxyproline. Hydroxyproline + NAD+ <=> L-1-Pyrroline-3-hydroxy-5-carboxylate + NADH + H+ (R03291, EC 1.5.1.2). Catalysed by pyrroline-5-carboxylate reductase: 124863033, 124864515, pycr1b, pycr3.
- L-1-Pyrroline-3-hydroxy-5-carboxylate => Hydroxyproline. Hydroxyproline + NADP+ <=> L-1-Pyrroline-3-hydroxy-5-carboxylate + NADPH + H+ (R03293, EC 1.5.1.2). Catalysed by pyrroline-5-carboxylate reductase: 124863033, 124864515, pycr1b, pycr3.
- L-4-Hydroxyglutamate semialdehyde => L-erythro-4-Hydroxyglutamate. L-erythro-4-Hydroxyglutamate + NADH + H+ <=> L-4-Hydroxyglutamate semialdehyde + NAD+ + H2O (R05051, EC 1.2.1.88). Catalysed by 1-pyrroline-5-carboxylate dehydrogenase: aldh4a1.
- L-erythro-4-Hydroxyglutamate => (4R)-4-Hydroxy-2-oxoglutarate. L-erythro-4-Hydroxyglutamate + 2-Oxoglutarate <=> (4R)-4-Hydroxy-2-oxoglutarate + L-Glutamate (R05052, EC 2.6.1.1). Catalysed by aspartate aminotransferase, cytoplasmic: got1 (124859147), 124868514; aspartate aminotransferase, mitochondrial: 124867513.
- (4R)-4-Hydroxy-2-oxoglutarate => Glyoxylate + Pyruvate. (4R)-4-Hydroxy-2-oxoglutarate <=> Pyruvate + Glyoxylate (R00471, EC 4.1.3.16). Catalysed by 4-hydroxy-2-oxoglutarate aldolase: hoga1 (124869120).
- L-1-Pyrroline-3-hydroxy-5-carboxylate => L-erythro-4-Hydroxyglutamate. L-1-Pyrroline-3-hydroxy-5-carboxylate + NAD+ + 2 H2O <=> L-erythro-4-Hydroxyglutamate + NADH + H+ (R04444, EC 1.2.1.88). Catalysed by 1-pyrroline-5-carboxylate dehydrogenase: aldh4a1.
- L-1-Pyrroline-3-hydroxy-5-carboxylate => L-erythro-4-Hydroxyglutamate. L-1-Pyrroline-3-hydroxy-5-carboxylate + NADP+ + 2 H2O <=> L-erythro-4-Hydroxyglutamate + NADPH + H+ (R04445, EC 1.2.1.88). Catalysed by 1-pyrroline-5-carboxylate dehydrogenase: aldh4a1.
- D-Proline => 1-Pyrroline-2-carboxylate. D-Proline + Oxygen <=> 1-Pyrroline-2-carboxylate + Hydrogen peroxide (R02894, EC 1.4.3.3). Catalysed by D-amino-acid oxidase: 124877189.
- Peptide => L-Proline. Peptide + H2O <=> L-Proline + Peptide (R00135, EC 3.4.11.5). Catalysed by cytosol aminopeptidase: lap3 (124868445).
- trans-3-Hydroxy-L-proline => 1-Pyrroline-2-carboxylate. trans-3-Hydroxy-L-proline <=> 1-Pyrroline-2-carboxylate + H2O (R04374, EC 4.2.1.77). Catalysed by trans-L-3-hydroxyproline dehydratase: 124881893.

The pathway described above: Arginine and proline metabolism - Girardinichthys multiradiatus (darkedged splitfin)
KEGG pathway gmu00330
Class: Metabolism > Amino acid metabolism

Modules complete in this genome
- Polyamine biosynthesis, arginine => ornithine => putrescine (M00134)
- GABA biosynthesis, eukaryotes, putrescine => GABA (M00135)
- Creatine pathway (M00047)
- Proline biosynthesis, glutamate => proline (M00015)
- Proline degradation, proline => glutamate (M00970)
- Proline metabolism (M00972)
